Organism: Tarenaya hassleriana
Source: MapMan bin assignment (PLAZA 5.0)

Genes assigned to this bin (10):
THA.LOC104818904, THA.LOC104826090, THA.LOC104809532, THA.LOC104810444, THA.LOC104815568, THA.LOC104815569, THA.LOC104806222, THA.LOC104812252, THA.LOC104812744, THA.LOC104814441

MapMan bin: RNA processing > organelle machinery > RNA modification > C-to-U RNA editing > RNA editing factor (MORF)
Identifier: 16.11.3.3.1
Parent bin: RNA processing > organelle machinery > RNA modification > C-to-U RNA editing
